Pathway: Teichoic acid biosynthesis - Streptomyces phaeolivaceus
KEGG pathway sphv00552
Organism: Streptomyces phaeolivaceus (Prokaryotes > Bacteria > Actinomycetota > Streptomyces)
Derived from the reference map by orthology, which does not show that the pathway is active here.
Class: Metabolism > Glycan biosynthesis and metabolism

Reactions
* di-trans,poly-cis-Undecaprenyl diphosphate => di-trans,poly-cis-Undecaprenyl phosphate. di-trans,poly-cis-Undecaprenyl diphosphate + H2O <=> di-trans,poly-cis-Undecaprenyl phosphate + Orthophosphate (R05627, EC 3.6.1.27). Catalysed by undecaprenyl-diphosphatase: F9278_02915, F9278_06130; undecaprenyl-diphosphatase: F9278_22170.
* UDP-N-acetyl-D-glucosamine + di-trans,poly-cis-Undecaprenyl phosphate => N-Acetyl-alpha-D-glucosaminyl-diphospho-ditrans,octacis-undecaprenol. UDP-N-acetyl-D-glucosamine + di-trans,poly-cis-Undecaprenyl phosphate <=> N-Acetyl-alpha-D-glucosaminyl-diphospho-ditrans,octacis-undecaprenol + UMP (R12859, EC 2.7.8.33). Catalysed by UDP-GlcNAc:undecaprenyl-phosphate/decaprenyl-phosphate GlcNAc-1-phosphate transferase: F9278_26355, F9278_33855.
